Acarbose and validamycin biosynthesis - Paenibacillus barcinonensis
KEGG pathway pbac00525
Organism: Paenibacillus barcinonensis (Prokaryotes > Bacteria > Bacilli > Paenibacillus)
Derived from the reference map by orthology, which does not show that the pathway is active here.
Class: Metabolism > Biosynthesis of other secondary metabolites

Reactions
D-Glucose 1-phosphate => dTDP-glucose. dTTP + D-Glucose 1-phosphate <=> Diphosphate + dTDP-glucose (R02328, EC 2.7.7.24). Catalysed by glucose-1-phosphate thymidylyltransferase: HUB98_11500.
dTDP-glucose => dTDP-4-oxo-6-deoxy-D-glucose. dTDP-glucose <=> dTDP-4-oxo-6-deoxy-D-glucose + H2O (R06513, EC 4.2.1.46). Catalysed by dTDP-glucose 4,6-dehydratase: rfbB (HUB98_13905), HUB98_15800.

Compounds on the reference map, across all species
D-Glucose 1-phosphate; dTDP-glucose; dTDP-4-amino-4,6-dideoxy-D-glucose; Acarbose; dTDP-4-oxo-6-deoxy-D-glucose; Validamycin A; 2-epi-5-epi-Valiolone; 2-epi-5-epi-Valiolone 7-phosphate; 5-epi-Valiolone 7-phosphate; 5-epi-Valiolone; 2-Keto-5-epi-valiolone; Valienone; Valienone 7-phosphate; Salbostatin; Cetoniacytone A; Validoxylamine A; alpha-D-Sedoheptulopyranose 7-phosphate; Acarbose 7IV-phosphate; 5-epi-Valiolol 7-phosphate; 1-epi-Valienol 7-phosphate; 1,7-Diphospho-1-epi-valienol; NDP-1-epi-valienol 7-phosphate; dTDP-acarviose-7-phosphate; 1-epi-Valienol 1-phosphate; NDP-1-epi-valienol; Salbostatin 6'-phosphate; Validamine 7-phosphate; Validone 7-phosphate; Validoxylamine A 7'-phosphate; 2-Amino-5-epi-valiolone; 2-Aminovalienone; Cetoniacytone B; Validamycin B; Valienol 1-phosphate; GDP-valienol; Valienol 7-phosphate

Related pathways
Pentose phosphate pathway; Amino sugar and nucleotide sugar metabolism
